Lipid IV(A) biosynthesis in Sulfurospirillum deleyianum DSM 6946

Class: Glycolipid biosynthesis. Proteins placed by automatic annotation (unreviewed entries).

Sub-pathway: lipid IV(A) from (3R)-3-hydroxytetradecanoyl-[acyl-carrier-protein] and UDP-N-acetyl-alpha-D-glucosamine
Step 1 of 6: acyl-[acyl-carrier-protein]--UDP-N-acetylglucosamine O-acyltransferase (EC 2.3.1.129). Genes: lpxA (Sdel_0185, D1AZ85)
  a (3R)-hydroxyacyl-[ACP] + UDP-N-acetyl-alpha-D-glucosamine = a UDP-3-O-[(3R)-3-hydroxyacyl]-N-acetyl-alpha-D-glucosamine + holo-[ACP] [RHEA:67812]
Step 2 of 6: UDP-3-O-acyl-N-acetylglucosamine deacetylase (EC 3.5.1.108). Genes: lpxC (Sdel_0244, D1B0G3)
  a UDP-3-O-[(3R)-3-hydroxyacyl]-N-acetyl-alpha-D-glucosamine + H2O = a UDP-3-O-[(3R)-3-hydroxyacyl]-alpha-D-glucosamine + acetate [RHEA:67816]
Step 6 of 6: tetraacyldisaccharide 4'-kinase (EC 2.7.1.130). Genes: lpxK (Sdel_1350, D1B2Q0)
  a lipid A disaccharide + ATP = a lipid IVA + ADP + H(+) [RHEA:67840]
